Ribosome - Dehalobacter restrictus
KEGG pathway drs03010
Organism: Dehalobacter restrictus (Prokaryotes > Bacteria > Clostridia > Dehalobacter)
Genes are placed on KEGG's reference pathway by orthology. The organism may not use every step.
Class: Genetic Information Processing > Translation

## Genes
- DEHRE_01135: 16S ribosomal RNA [K01977]
- DEHRE_01740: 16S ribosomal RNA [K01977]
- DEHRE_01770: 16S ribosomal RNA [K01977]
- DEHRE_05865: 16S ribosomal RNA [K01977]
- DEHRE_01145: 23S ribosomal RNA [K01980]
- DEHRE_01760: 23S ribosomal RNA [K01980]
- DEHRE_01775: 23S ribosomal RNA [K01980]
- DEHRE_05875: 23S ribosomal RNA [K01980]
- DEHRE_01150: 5S ribosomal RNA [K01985]
- DEHRE_01765: 5S ribosomal RNA [K01985]
- DEHRE_01780: 5S ribosomal RNA [K01985]
- DEHRE_05880: 5S ribosomal RNA [K01985]
- DEHRE_09430: 4-hydroxy-3-methylbut-2-enyl diphosphate reductase [K02945]
- DEHRE_05515: 30S ribosomal protein S2 [K02967]
- DEHRE_02575: 30S ribosomal protein S3 [K02982]
- DEHRE_02670: 30S ribosomal protein S4 [K02986]
- DEHRE_02630: 30S ribosomal protein S5 [K02988]
- DEHRE_14690: 30S ribosomal protein S6 [K02990]
- DEHRE_02525: 30S ribosomal protein S7 [K02992]
- DEHRE_02615: 30S ribosomal protein S8 [K02994]
- DEHRE_02695: 30S ribosomal protein S9 [K02996]
- DEHRE_02540: 30S ribosomal protein S10 [K02946]
- DEHRE_02665: 30S ribosomal protein S11 [K02948]
- DEHRE_02520: 30S ribosomal protein S12 [K02950]
- DEHRE_02660: 30S ribosomal protein S13 [K02952]
- rpsN (DEHRE_02610): 30S ribosomal protein S14 [K02954]
- DEHRE_05620: 30S ribosomal protein S15 [K02956]
- rpsP (DEHRE_05295): 30S ribosomal protein S16 [K02959]
- DEHRE_02590: 30S ribosomal protein S17 [K02961]
- DEHRE_14680: 30S ribosomal protein S18 [K02963]
- DEHRE_02565: 30S ribosomal protein S19 [K02965]
- DEHRE_02985: 30S ribosomal protein S20 [K02968]
- DEHRE_03090: 30S ribosomal protein S21 [K02970]
- DEHRE_02490: 50S ribosomal protein L1 [K02863]
- rplB (DEHRE_02560): 50S ribosomal protein L2 [K02886]
- DEHRE_02545: 50S ribosomal protein L3 [K02906]
- DEHRE_02550: 50S ribosomal protein L4 [K02926]
- DEHRE_02605: 50S ribosomal protein L5 [K02931]
- DEHRE_02620: 50S ribosomal protein L6 [K02933]
- DEHRE_02515: ribosomal protein [K07590]
- DEHRE_14665: 50S ribosomal protein L9 [K02939]
- DEHRE_02495: 50S ribosomal protein L10 [K02864]
- DEHRE_02485: 50S ribosomal protein L11 [K02867]
- DEHRE_02690: 50S ribosomal protein L13 [K02871]
- DEHRE_02595: 50S ribosomal protein L14 [K02874]
- DEHRE_02635: 50S ribosomal protein L15 [K02876]
- DEHRE_02580: 50S ribosomal protein L16 [K02878]
- DEHRE_02680: 50S ribosomal protein L17 [K02879]
- DEHRE_02625: 50S ribosomal protein L18 [K02881]
- rplS (DEHRE_05330): 50S ribosomal protein L19 [K02884]
- DEHRE_01595: 50S ribosomal protein L20 [K02887]
- DEHRE_02900: 50S ribosomal protein L21 [K02888]
- DEHRE_02570: 50S ribosomal protein L22 [K02890]
- DEHRE_02555: 50S ribosomal protein L23 [K02892]
- DEHRE_02600: 50S ribosomal protein L24 [K02895]
- DEHRE_02905: 50S ribosomal protein L27 [K02899]
- DEHRE_02585: 50S ribosomal protein L29 [K02904]
- DEHRE_14315: 50S ribosomal protein L31 [K02909]
- rpmG (DEHRE_02470): 50S ribosomal protein L33 [K02913]
- DEHRE_01590: 50S ribosomal protein L35 [K02916]
